Organism: Vanilla planifolia
Source: MapMan bin assignment (PLAZA 5.0)

Genes assigned to this bin (5):
HPP92_008712, HPP92_014781, HPP92_020781, HPP92_026617, HPP92_026935

MapMan bin: RNA processing > messenger ribonucleoparticle (mRNP) export > TREX/THO mRNP trafficking complex > regulatory mRNA export factor (ZC11A)
Identifier: 16.10.1.6
Parent bin: RNA processing > messenger ribonucleoparticle (mRNP) export > TREX/THO mRNP trafficking complex
